Fatty acids biosynthesis in cyanobacterium endosymbiont of Rhopalodia gibberula

Genome GCF_003574135.1 (Cyanobacteriota); 10 of 15 orthologous groups present.

- AccA, Acetyl-CoA carboxylase alpha subunit (COG0825; EC 6.4.1.2): RGRSB_RS06440 (WP_119260339.1, 324 aa)
- AccB, Biotin carboxyl carrier protein (COG0511): RGRSB_RS05910 (WP_119260250.1, 163 aa)
- AccD, Acetyl-CoA carboxylase beta subunit (COG0777; EC 6.4.1.2): RGRSB_RS08525 (WP_119260677.1, 311 aa)
- FabD, Malonyl CoA-acyl carrier protein transacylase (COG0331; EC 2.3.1.39): RGRSB_RS08655 (WP_119260699.1, 291 aa)
- FabH, 3-oxoacyl-[acyl-carrier-protein] synthase III (COG0332; EC 2.3.1.41;EC 2.3.1.180): RGRSB_RS08650 (WP_119261025.1, 333 aa)
- FabG, 3-oxoacyl-[acyl-carrier-protein] reductase (COG1028; EC 1.1.1.100): RGRSB_RS03030 (WP_119259786.1, 409 aa), RGRSB_RS03165 (WP_119259807.1, 253 aa), RGRSB_RS05555 (WP_119260189.1, 251 aa)
- FabA, 3-hydroxymyristoyl/3-hydroxydecanoyl-[acyl carrier protein] dehydratase (COG0764; EC 4.2.1.59): RGRSB_RS02700 (WP_232014598.1, 150 aa)
- FabI, Enoyl-[acyl-carrier-protein] reductase (COG0623; EC 1.3.1.9): RGRSB_RS05705 (WP_119260216.1, 258 aa)
- FabB, 3-oxoacyl-[acyl-carrier-protein] synthase (COG0304; EC 2.3.1.41): RGRSB_RS06320 (WP_119260320.1, 416 aa)
- AcpP, Acyl carrier protein (COG0236): RGRSB_RS06325 (WP_119260321.1, 82 aa)
Not found in this genome: AccC (COG0439), PaaJ (COG0183), FadB (COG1250), CaiD (COG1024), CaiA (COG1960)
